Alternate Carbon Metabolism in Photorhabdus thracensis
Subsystem of KBase model GCF_001010285.1, a genome-scale metabolic model of Photorhabdus thracensis. It holds 5 reactions and 4 genes.
The model file names no subsystems; reactions are grouped by the subsystem or pathway that their identifiers have in BiGG, VMH, KEGG or MetaCyc, so a group may be only a fragment of its pathway.

1. Arbutin 6-phosphate glucohydrolase (rxn08025_c0), EC 3.2.1.86
   H2O + Arbutin-6P <-> D-glucose-6-phosphate + Quinol  (cytosol)
   Genes: VY86_RS04965 and VY86_RS17505

2. Maltodextrin phosphorylase (maltopentaose) (rxn08941_c0)
   Phosphate + Maltopentaose <-> Glucose-1-phosphate + Maltotetraose  (cytosol)
   Genes: VY86_RS05775

3. Maltodextrin phosphorylase (maltoheptaose) (rxn08943_c0)
   Phosphate + Maltoheptaose <-> Glucose-1-phosphate + Maltohexaose  (cytosol)
   Genes: VY86_RS05775

4. Maltodextrin phosphorylase (maltohexaose) (rxn08942_c0)
   Phosphate + Maltohexaose <-> Glucose-1-phosphate + Maltopentaose  (cytosol)
   Genes: VY86_RS05775

5. Amylomaltase (maltohexaose) (rxn08129_c0), EC 2.4.1.25
   Maltose + Maltohexaose <-> D-Glucose + Maltoheptaose  (cytosol)
   Genes: VY86_RS05780

Genes: VY86_RS05775, VY86_RS04965, VY86_RS17505, VY86_RS05780